EMBL GEMs Paenibacillus pasadenensis DSM 19293: Cysteine Metabolism
Organism: Paenibacillus pasadenensis DSM 19293
13 reactions and 14 genes.
The model file names no subsystems; reactions are grouped by the subsystem or pathway that their identifiers have in BiGG, VMH, KEGG or MetaCyc, so a group may be only a fragment of its pathway.

- Cys-Gly + H2O → L-Cysteine + Glycine in the cytosol. Alanyl aminopeptidase (cys-gly) (EC 3.4.13.18), encoded by WP_028597041.1 or WP_028599836.1 or WP_028599923.1.
- O-Acetyl-L-serine + Reduced thioredoxin + Thiosulfate ⇌ Acetate + L-Cysteine + H+ + Sulfite + Oxidized thioredoxin in the cytosol. Cysteine synthase  Thiosulfate (EC 2.5.1.47, 2.5.1.49, 4.2.99.8), encoded by WP_028598307.1.
- L-Cysteine + H2O → Hydrogen sulfide + Ammonium + Pyruvate in the cytosol. Cysteine Desulfhydrase (EC 4.4.1.8), encoded by WP_028599251.1.
- O-Acetyl-L-serine + Hydrogen sulfide → Acetate + L-Cysteine + H+ in the cytosol. Cysteine synthase (EC 2.5.1.65), encoded by WP_028600587.1 or WP_043111411.1.
- 2-Oxoglutarate + L-Cysteine ⇌ L-Glutamate + Mercaptopyruvate in the cytosol. Cysteine transaminase (EC 2.6.1.3), encoded by WP_028598157.1.
- O-Acetyl-L-serine + Hydrogen sulfide → Acetate + L-Cysteine in the cytosol. Cysteine synthase (EC 2.5.1.47, 2.5.1.65), encoded by WP_028598307.1.
- ATP + GTP + H2O + Sulfate → Adenosine 5'-phosphosulfate + GDP + Phosphate + Diphosphate in the cytosol. Sulfate adenyltransferase (EC 2.7.7.4), encoded by WP_028598196.1.
- Adenosine 5'-phosphosulfate + ATP → ADP + H+ + 3'-Phosphoadenylyl sulfate in the cytosol. Adenylyl-sulfate kinase (EC 2.7.1.25), encoded by WP_028600479.1.
- 3'-Phosphoadenylyl sulfate + Reduced thioredoxin → 2 H+ + Adenosine 3',5'-bisphosphate + Sulfite + Oxidized thioredoxin in the cytosol. Phosphoadenylyl-sulfate reductase (thioredoxin) (EC 1.8.4.8), encoded by WP_028598227.1 or WP_028599517.1.
- H2O + Adenosine 3',5'-bisphosphate → AMP + Phosphate in the cytosol. 3',5'-bisphosphate nucleotidase (EC 3.1.3.7), no gene assigned.
- Acetyl-CoA + L-Serine ⇌ O-Acetyl-L-serine + CoA in the cytosol. Serine O-acetyltransferase (EC 2.3.1.30), encoded by WP_052333082.1.
- O-Acetyl-L-serine + Thiosulfate → Acetate + S-Sulfo-L-cysteine in the cytosol. O-acetyl-L-serine sulfhydrylase (EC 2.5.1.47), encoded by WP_028597434.1 or WP_028598307.1 or WP_028599251.1 or WP_043111411.1.
- 2 Reduced glutathione + S-Sulfo-L-cysteine → L-Cysteine + Oxidized glutathione + H+ + Sulfite in the cytosol. S-sulfo-L-cysteine sulfite lyase, no gene assigned.

Genes: WP_028600479.1, WP_028598307.1, WP_028597041.1, WP_028599836.1, WP_028599923.1, WP_028599251.1, WP_028600587.1, WP_043111411.1, WP_028598157.1, WP_028598227.1, WP_028599517.1, WP_028598196.1, WP_052333082.1, WP_028597434.1